Organism: Salipiger marinus. Proteins placed by automatic annotation (unreviewed entries).

Sub-pathway: IMP from hypoxanthine
Step 1 of 1: hypoxanthine phosphoribosyltransferase (EC 2.4.2.8). Genes: SAMN04487993_10137 (A0A1G8PMH9)
  IMP + diphosphate = hypoxanthine + 5-phospho-alpha-D-ribose 1-diphosphate [RHEA:17973]
  GMP + diphosphate = guanine + 5-phospho-alpha-D-ribose 1-diphosphate [RHEA:25424]

Pathway: IMP biosynthesis via salvage pathway (purine metabolism) in Salipiger marinus.
